# Pentose and glucuronate interconversions - Syngnathoides biaculeatus (alligator pipefish)
KEGG pathway sbia00040
Organism: Syngnathoides biaculeatus (alligator pipefish) (Eukaryotes > Animals > Fishes > other Teleostei)
Genes are placed on KEGG's reference pathway by orthology. The organism may not use every step.
Class: Metabolism > Carbohydrate metabolism

Glucuronate pathway (uronate pathway) (module M00014, complete in this genome)
1) UDP-glucose <=> UDP-glucuronate. UDP-glucose + H2O + 2 NAD+ <=> UDP-glucuronate + 2 NADH + 2 H+ (R00286, EC 1.1.1.22). Catalysed by UDPglucose 6-dehydrogenase: ugdh (133506087).
2) UDP-glucuronate <=> beta-D-Glucuronoside. UDP-glucuronate + ROH <=> UDP + beta-D-Glucuronoside (R01383, EC 2.4.1.17). Catalysed by glucuronosyltransferase: 133491599, ugt5g1 (133494460), 133498130, 133498131, 133498132, 133498940, 133499688, 133502742, 133510491, 133512112, 133512272.
3) beta-D-Glucuronoside => D-Glucuronate. H2O + beta-D-Glucuronoside <=> D-Glucuronate + Alcohol (R01478, EC 3.2.1.31). Catalysed by beta-glucuronidase: gusb (133491513); klotho: kl (133492254).
4) D-Glucuronate <=> L-Gulonate. L-Gulonate + NADP+ <=> D-Glucuronate + NADPH + H+ (R01481, EC 1.1.1.2). Catalysed by alcohol dehydrogenase (NADP+): akr1a1a (133499888).
5) L-Gulonate <=> 3-Dehydro-L-gulonate. L-Gulonate + NAD+ <=> 3-Dehydro-L-gulonate + NADH + H+ (R02640, EC 1.1.1.45). Catalysed by L-gulonate 3-dehydrogenase: cryl1 (133512309).
6) 3-Dehydro-L-gulonate <=> L-Xylulose. Reaction R01905. No gene is listed for this step.
7) L-Xylulose <=> Xylitol. Xylitol + NADP+ <=> L-Xylulose + NADPH + H+ (R01904, EC 1.1.1.10). Catalysed by L-xylulose reductase: dcxr (133495103).
8) Xylitol <=> D-Xylulose. Xylitol + NAD+ <=> D-Xylulose + NADH + H+ (R01896, EC 1.1.1.14). Catalysed by L-iditol 2-dehydrogenase: sord (133498511).
9) D-Xylulose <=> D-Xylulose 5-phosphate. ATP + D-Xylulose <=> ADP + D-Xylulose 5-phosphate (R01639, EC 2.7.1.17). Catalysed by xylulokinase: xylb (133492396).

Further reactions
* D-Glucose 1-phosphate => UDP-glucose. UTP + D-Glucose 1-phosphate <=> Diphosphate + UDP-glucose (R00289, EC 2.7.7.9). Catalysed by UTP--glucose-1-phosphate uridylyltransferase: 133506771, ugp2b (133510279).
* D-Glucuronate <=> D-Glucuronate 1-phosphate. ATP + D-Glucuronate <=> ADP + D-Glucuronate 1-phosphate (R01476, EC 2.7.1.43). Catalysed by glucuronokinase: gkup (133504337).
* Xylitol <=> D-Xylose. Xylitol + NADP+ <=> D-Xylose + NADPH + H+ (R01431, EC 1.1.1.21). Catalysed by aldehyde reductase: 133493587.
* D-Xylose => D-Xylonolactone. D-Xylose + NADP+ <=> D-Xylonolactone + NADPH + H+ (R01430, EC 1.1.1.179). Catalysed by dihydrodiol dehydrogenase / D-xylose 1-dehydrogenase (NADP): 133498138, 133498139.
* D-Ribulose 5-phosphate <=> D-Xylulose 5-phosphate (R01529, EC 5.1.3.1). Catalysed by ribulose-phosphate 3-epimerase: rpe (133512011).
* D-Ribulose <=> D-Ribulose 5-phosphate. ATP + D-Ribulose <=> ADP + D-Ribulose 5-phosphate (R01526, EC 2.7.1.47). Catalysed by D-ribulokinase: fggy (133510480).
* L-Arabitol <=> L-Arabinose. L-Arabitol + NAD+ <=> L-Arabinose + NADH + H+ (R01758, EC 1.1.1.21). Catalysed by aldehyde reductase: 133493587.
* L-Arabitol <=> L-Arabinose. L-Arabitol + NADP+ <=> L-Arabinose + NADPH + H+ (R01759, EC 1.1.1.21). Catalysed by aldehyde reductase: 133493587.
* D-Ribitol 5-phosphate <=> CDP-ribitol. CTP + D-Ribitol 5-phosphate <=> Diphosphate + CDP-ribitol (R02921, EC 2.7.7.40). Catalysed by D-ribitol-5-phosphate cytidylyltransferase: crppa (133500629).

Modules complete in this genome
* Glucuronate pathway (uronate pathway) (M00014)
